Tricarboxylic acid cycle in Sphingobacterium deserti

Class: Carbohydrate metabolism. Proteins placed by automatic annotation (unreviewed entries).

Sub-pathway: (S)-malate from fumarate
Step 1 of 1: fumarate hydratase (EC 4.2.1.2). Genes: fumC (DI53_1293, A0A0B8T2F7)
  (S)-malate = fumarate + H2O [RHEA:12460]

Sub-pathway: oxaloacetate from (S)-malate (quinone route)
Step 1 of 1: malate dehydrogenase (quinone) (EC 1.1.5.4). Genes: mqo (DI53_3791, A0A0B8T171)
  (S)-malate + a quinone = a quinol + oxaloacetate [RHEA:46012]

Sub-pathway: isocitrate from oxaloacetate
Step 1 of 2: citrate synthase (unknown stereospecificity) (EC 2.3.3.16); citrate (Si)-synthase (EC 2.3.3.1). Genes: DI53_2343 (A0A0B8T0L6)
  oxaloacetate + acetyl-CoA + H2O = citrate + CoA + H(+) [RHEA:16845]
Step 1 of 2: citrate synthase (unknown stereospecificity) (EC 2.3.3.16); citrate (Si)-synthase (EC 2.3.3.1); 2-methylcitrate synthase (EC 2.3.3.5). Genes: DI53_0202 (A0A0B8T3F8)
  oxaloacetate + acetyl-CoA + H2O = citrate + CoA + H(+) [RHEA:16845]
  propanoyl-CoA + oxaloacetate + H2O = (2S,3S)-2-methylcitrate + CoA + H(+) [RHEA:23780]
Step 2 of 2: aconitate hydratase (EC 4.2.1.3). Genes: DI53_0100 (A0A0B8TCA3)
  citrate = D-threo-isocitrate [RHEA:10336]

Sub-pathway: succinate from succinyl-CoA (ligase route)
Step 1 of 1: succinate--CoA ligase (ADP-forming) (EC 6.2.1.5); succinate--CoA ligase (GDP-forming) (EC 6.2.1.4). Genes: sucD (DI53_2552, A0A0B8T098), sucC (DI53_0906, A0A0B8TAT1)
  succinate + ATP + CoA = succinyl-CoA + ADP + phosphate [RHEA:17661]
  GTP + succinate + CoA = succinyl-CoA + GDP + phosphate [RHEA:22120]
